Organism: Homo sapiens
Evidence: text mining, prediction, high-throughput screens or automatic expansion of pathway diagrams; not curated as such by hand

Text-mined or predicted regulation:
1. Transcription factors without a cited paper, each regulates transcription of [this gene product]: BRF2, POU2F1, SATB1, TCF4, TERF2 [ReMap, DoRothEA confidence D]; CEBPA, CTCF, E2F1, EGR1, ESR1, FOS, FOXA1, HNF4A, STAT1, TFAP2C [PAZAR, DoRothEA confidence D]

Intercellular roles and location: intracellular

Target: DNAH6
Identifier: Q9C0G6
Protein name: Dynein axonemal heavy chain 6